MapMan bin: Phytohormone action > signalling peptides > CRP (cysteine-rich-peptide) category > GASA/GAST-peptide activity > GASA-precursor polypeptide
Species: Cucumis sativus L.
Database: MapMan bin assignment (PLAZA 5.0)
Identifier: 11.10.2.1.1
Parent bin: Phytohormone action > signalling peptides > CRP (cysteine-rich-peptide) category > GASA/GAST-peptide activity

Genes assigned to this bin (9):
CsaV3_1G008270 CsaV3_2G026300 CsaV3_2G029490 CsaV3_3G041480 CsaV3_3G042060 CsaV3_3G042990 CsaV3_3G045860 CsaV3_4G000520 CsaV3_6G043760
